incomplete reductive TCA cycle in Pylaiella littoralis
Subsystem of 16bestgem Pylaiella littoralis, a genome-scale metabolic model of Pylaiella littoralis. It holds 5 reactions and 18 genes.

- (S)-malate <-> fumarate + H2O in the cytosol. (S)-Malate hydro-lyase, encoded by (P_littoralis_Contig750_8_1) or (P_littoralis_Contig11_9_2) or (P_littoralis_Contig923_16_5).
- a menaquinol + fumarate <-> a menaquinone + succinate in the cytosol. FRD, encoded by (P_littoralis_Contig588_37_1) or (P_littoralis_Contig35_190_1) or (P_littoralis_Contig980_15_1) or (P_littoralis_Contig1204_7_1).
- succinate + CoA + ATP <-> ADP + phosphate + succinyl-CoA in the cytosol. Succinate:CoA ligase (ADP-forming), encoded by (P_littoralis_Contig1074_11_1) or (P_littoralis_Contig573_34_1).
- (S)-malate + NAD+ <-> oxaloacetate + NADH + H+ in the cytosol. (S)-malate:NAD+ oxidoreductase, encoded by (P_littoralis_Contig23_117_3) or (P_littoralis_Contig548_13_1) or (P_littoralis_Contig36_151_1) or (P_littoralis_Contig65_30_2) or (P_littoralis_Contig543_39_1) or (P_littoralis_Contig36_151_1 and P_littoralis_Contig543_39_1) or (P_littoralis_Contig462_43_5).
- pyruvate + hydrogencarbonate + ATP -> H+ + oxaloacetate + ADP + phosphate in the cytosol. Pyruvate:carbon-dioxide ligase (ADP-forming), encoded by (P_littoralis_Contig33_86_2) or (P_littoralis_Contig182_105_7) or (P_littoralis_Contig333_9_1).

Genes: P_littoralis_Contig750_8_1, P_littoralis_Contig11_9_2, P_littoralis_Contig923_16_5, P_littoralis_Contig23_117_3, P_littoralis_Contig548_13_1, P_littoralis_Contig36_151_1, P_littoralis_Contig65_30_2, P_littoralis_Contig543_39_1, P_littoralis_Contig462_43_5, P_littoralis_Contig33_86_2, P_littoralis_Contig182_105_7, P_littoralis_Contig333_9_1, P_littoralis_Contig588_37_1, P_littoralis_Contig35_190_1, P_littoralis_Contig980_15_1, P_littoralis_Contig1204_7_1, P_littoralis_Contig1074_11_1, P_littoralis_Contig573_34_1